Organism: Ectopseudomonas chengduensis. Proteins placed by automatic annotation (unreviewed entries).

Sub-pathway: carbamoyl phosphate from L-arginine
Step 1 of 2: arginine deiminase (EC 3.5.3.6). Genes: arcA (SAMN05216576_104237, A0A1G6MVT2)
  L-arginine + H2O = L-citrulline + NH4(+) [RHEA:19597]

Pathway: L-arginine degradation via ADI pathway (amino-acid degradation) in Ectopseudomonas chengduensis.
